# Multi-process regulation > UPR (Unfolded Protein Response) signalling > IRE1-bZIP60 pathway > regulatory mediator (SVB)

Organism: Fragaria vesca
Source: MapMan bin assignment (PLAZA 5.0)

Genes assigned to this bin (9):
- FvH4_5g10920
- FvH4_6g24940
- FvH4_6g07820
- FvH4_6g37650
- FvH4_6g07830
- FvH4_3g07840
- FvH4_5g26660
- FvH4_3g05580
- FvH4_3g05630

Identifier: 27.11.1.3
Parent bin: Multi-process regulation > UPR (Unfolded Protein Response) signalling > IRE1-bZIP60 pathway
